IMPORTMODELS (hanpo-GEM): Inositol phosphate metabolism (part 1 of 2)
Organism: Rhodotorula toruloides
199 reactions and 20 genes.

1. myo-inositol-1-phosphate synthase, EC 5.5.1.4
   D-glucose 6-phosphate → 1D-myo-inositol 1-phosphate  (cytoplasm)
   Genes: RHTO_06468
   Note: Included by getModelFromHomology

2. myo-inositol 1-phosphatase, EC 3.1.3.25
   1D-myo-inositol 1-phosphate + H2O → myo-inositol + phosphate  (cytoplasm)
   Genes: RHTO_05640
   Note: Included by getModelFromHomology

3. triose-phosphate isomerase, EC 5.3.1.1
   dihydroxyacetone phosphate ⇌ glyceraldehyde 3-phosphate  (cytoplasm)
   Genes: RHTO_01329
   Note: Included by getModelFromHomology

4. PI synthase (1-16:0, 2-16:1), ER membrane, EC 2.7.8.11
   CDP-diacylglycerol (1-16:0, 2-16:1) + myo-inositol → H+ + CMP + 1-phosphatidyl-1D-myo-inositol (1-16:0, 2-16:1)  (endoplasmic reticulum membrane)
   Genes: RHTO_02741
   Note: Included by getModelFromHomology

5. PI synthase (1-16:1, 2-16:1), ER membrane, EC 2.7.8.11
   CDP-diacylglycerol (1-16:1, 2-16:1) + myo-inositol → H+ + CMP + 1-phosphatidyl-1D-myo-inositol (1-16:1, 2-16:1)  (endoplasmic reticulum membrane)
   Genes: RHTO_02741
   Note: Included by getModelFromHomology

6. PI synthase (1-18:0, 2-16:1), ER membrane, EC 2.7.8.11
   CDP-diacylglycerol (1-18:0, 2-16:1) + myo-inositol → H+ + CMP + 1-phosphatidyl-1D-myo-inositol (1-18:0, 2-16:1)  (endoplasmic reticulum membrane)
   Genes: RHTO_02741
   Note: Included by getModelFromHomology

7. PI synthase (1-18:1, 2-16:1), ER membrane, EC 2.7.8.11
   CDP-diacylglycerol (1-18:1, 2-16:1) + myo-inositol → H+ + CMP + 1-phosphatidyl-1D-myo-inositol (1-18:1, 2-16:1)  (endoplasmic reticulum membrane)
   Genes: RHTO_02741
   Note: Included by getModelFromHomology

8. PI synthase (1-16:0, 2-18:1), ER membrane, EC 2.7.8.11
   CDP-diacylglycerol (1-16:0, 2-18:1) + myo-inositol → H+ + CMP + 1-phosphatidyl-1D-myo-inositol (1-16:0, 2-18:1)  (endoplasmic reticulum membrane)
   Genes: RHTO_02741
   Note: Included by getModelFromHomology

9. PI synthase (1-16:1, 2-18:1), ER membrane, EC 2.7.8.11
   CDP-diacylglycerol (1-16:1, 2-18:1) + myo-inositol → H+ + CMP + 1-phosphatidyl-1D-myo-inositol (1-16:1, 2-18:1)  (endoplasmic reticulum membrane)
   Genes: RHTO_02741
   Note: Included by getModelFromHomology

10. PI synthase (1-18:0, 2-18:1), ER membrane, EC 2.7.8.11
   CDP-diacylglycerol (1-18:0, 2-18:1) + myo-inositol → H+ + CMP + 1-phosphatidyl-1D-myo-inositol (1-18:0, 2-18:1)  (endoplasmic reticulum membrane)
   Genes: RHTO_02741
   Note: Included by getModelFromHomology

11. PI synthase (1-18:1, 2-18:1), ER membrane, EC 2.7.8.11
   CDP-diacylglycerol (1-18:1, 2-18:1) + myo-inositol → H+ + CMP + 1-phosphatidyl-1D-myo-inositol (1-18:1, 2-18:1)  (endoplasmic reticulum membrane)
   Genes: RHTO_02741
   Note: Included by getModelFromHomology

12. phosphatidylinositol 4-kinase (1-16:0, 2-16:1), vacuolar membrane, EC 2.7.1.67
   1-phosphatidyl-1D-myo-inositol (1-16:0, 2-16:1) + ATP → H+ + ADP + 1-phosphatidyl-1D-myo-inositol 4-phosphate (1-16:0, 2-16:1)  (vacuolar membrane)
   Genes: RHTO_02338
   Note: Included by getModelFromHomology

13. phosphatidylinositol 4-kinase (1-16:1, 2-16:1), vacuolar membrane, EC 2.7.1.67
   ATP + 1-phosphatidyl-1D-myo-inositol (1-16:1, 2-16:1) → H+ + ADP + 1-phosphatidyl-1D-myo-inositol 4-phosphate (1-16:1, 2-16:1)  (vacuolar membrane)
   Genes: RHTO_02338
   Note: Included by getModelFromHomology

14. phosphatidylinositol 4-kinase (1-18:0, 2-16:1), vacuolar membrane, EC 2.7.1.67
   ATP + 1-phosphatidyl-1D-myo-inositol (1-18:0, 2-16:1) → H+ + ADP + 1-phosphatidyl-1D-myo-inositol 4-phosphate (1-18:0, 2-16:1)  (vacuolar membrane)
   Genes: RHTO_02338
   Note: Included by getModelFromHomology

15. phosphatidylinositol 4-kinase (1-18:1, 2-16:1), vacuolar membrane, EC 2.7.1.67
   ATP + 1-phosphatidyl-1D-myo-inositol (1-18:1, 2-16:1) → H+ + ADP + 1-phosphatidyl-1D-myo-inositol 4-phosphate (1-18:1, 2-16:1)  (vacuolar membrane)
   Genes: RHTO_02338
   Note: Included by getModelFromHomology

16. phosphatidylinositol 4-kinase (1-16:0, 2-18:1), vacuolar membrane, EC 2.7.1.67
   ATP + 1-phosphatidyl-1D-myo-inositol (1-16:0, 2-18:1) → H+ + ADP + 1-phosphatidyl-1D-myo-inositol 4-phosphate (1-16:0, 2-18:1)  (vacuolar membrane)
   Genes: RHTO_02338
   Note: Included by getModelFromHomology

17. phosphatidylinositol 4-kinase (1-16:1, 2-18:1), vacuolar membrane, EC 2.7.1.67
   ATP + 1-phosphatidyl-1D-myo-inositol (1-16:1, 2-18:1) → H+ + ADP + 1-phosphatidyl-1D-myo-inositol 4-phosphate (1-16:1, 2-18:1)  (vacuolar membrane)
   Genes: RHTO_02338
   Note: Included by getModelFromHomology

18. phosphatidylinositol 4-kinase (1-18:0, 2-18:1), vacuolar membrane, EC 2.7.1.67
   ATP + 1-phosphatidyl-1D-myo-inositol (1-18:0, 2-18:1) → H+ + ADP + 1-phosphatidyl-1D-myo-inositol 4-phosphate (1-18:0, 2-18:1)  (vacuolar membrane)
   Genes: RHTO_02338
   Note: Included by getModelFromHomology

19. phosphatidylinositol 4-kinase (1-18:1, 2-18:1), vacuolar membrane, EC 2.7.1.67
   ATP + 1-phosphatidyl-1D-myo-inositol (1-18:1, 2-18:1) → H+ + ADP + 1-phosphatidyl-1D-myo-inositol 4-phosphate (1-18:1, 2-18:1)  (vacuolar membrane)
   Genes: RHTO_02338
   Note: Included by getModelFromHomology

20. phosphatidylinositol 4-kinase (1-16:0, 2-16:1), nucleus, EC 2.7.1.67
   ATP + 1-phosphatidyl-1D-myo-inositol (1-16:0, 2-16:1) → ADP + H+ + 1-phosphatidyl-1D-myo-inositol 4-phosphate (1-16:0, 2-16:1)  (nucleus)
   Genes: RHTO_02780 or RHTO_03971
   Note: Included by getModelFromHomology

21. PI 4-P 5-kinase (1-16:0, 2-16:1), nucleus, EC 2.7.1.68
   ATP + 1-phosphatidyl-1D-myo-inositol 4-phosphate (1-16:0, 2-16:1) → ADP + H+ + 1-phosphatidyl-1D-myo-inositol 4,5-bisphosphate (1-16:0, 2-16:1)  (nucleus)
   Genes: RHTO_00646
   Note: Included by getModelFromHomology

22. PI 4,5-P2 phospholipase C (1-16:0, 2-16:1), nucleus, EC 3.1.4.11
   H2O + 1-phosphatidyl-1D-myo-inositol 4,5-bisphosphate (1-16:0, 2-16:1) → 1D-myo-inositol 1,4,5-trisphosphate + H+ + diglyceride (1-16:0, 2-16:1)  (nucleus)
   Genes: RHTO_03876
   Note: Included by getModelFromHomology

23. inositol-1,4,5-triphosphate 6-kinase, nucleus, EC 2.7.1.151
   1D-myo-inositol 1,4,5-trisphosphate + ATP + H+ → 1D-myo-inositol 1,4,5,6-tetrakisphosphate + ADP  (nucleus)
   Genes: RHTO_06284
   Note: Included by getModelFromHomology

24. inositol-1,4,5,6- tetrakisphosphate 3-kinase, nucleus, EC 2.7.1.151
   1D-myo-inositol 1,4,5,6-tetrakisphosphate + ATP + H+ → ADP + myo-inositol 1,3,4,5,6-pentakisphosphate  (nucleus)
   Genes: RHTO_06284
   Note: Included by getModelFromHomology

25. inositol-1,4,5-trisphosphate 3-kinase, nucleus, EC 2.7.1.151
   1D-myo-inositol 1,4,5-trisphosphate + ATP + H+ → 1D-myo-inositol 1,3,4,5-tetrakisphosphate + ADP  (nucleus)
   Genes: RHTO_06284
   Note: Included by getModelFromHomology

26. inositol-1,3,4,5-triphosphate 6-kinase, nucleus, EC 2.7.1.151
   1D-myo-inositol 1,3,4,5-tetrakisphosphate + ATP + H+ → ADP + myo-inositol 1,3,4,5,6-pentakisphosphate  (nucleus)
   Genes: RHTO_06284
   Note: Included by getModelFromHomology

27. phosphatidylinositol 4-kinase (1-16:1, 2-16:1), nucleus, EC 2.7.1.67
   ATP + 1-phosphatidyl-1D-myo-inositol (1-16:1, 2-16:1) → ADP + H+ + 1-phosphatidyl-1D-myo-inositol 4-phosphate (1-16:1, 2-16:1)  (nucleus)
   Genes: RHTO_02780 or RHTO_03971
   Note: Included by getModelFromHomology

28. PI 4-P 5-kinase (1-16:1, 2-16:1), nucleus, EC 2.7.1.68
   ATP + 1-phosphatidyl-1D-myo-inositol 4-phosphate (1-16:1, 2-16:1) → ADP + H+ + 1-phosphatidyl-1D-myo-inositol 4,5-bisphosphate (1-16:1, 2-16:1)  (nucleus)
   Genes: RHTO_00646
   Note: Included by getModelFromHomology

29. PI 4,5-P2 phospholipase C (1-16:1, 2-16:1), nucleus, EC 3.1.4.11
   H2O + 1-phosphatidyl-1D-myo-inositol 4,5-bisphosphate (1-16:1, 2-16:1) → 1D-myo-inositol 1,4,5-trisphosphate + H+ + diglyceride (1-16:1, 2-16:1)  (nucleus)
   Genes: RHTO_03876
   Note: Included by getModelFromHomology

30. phosphatidylinositol 4-kinase (1-18:0, 2-16:1), nucleus, EC 2.7.1.67
   ATP + 1-phosphatidyl-1D-myo-inositol (1-18:0, 2-16:1) → ADP + H+ + 1-phosphatidyl-1D-myo-inositol 4-phosphate (1-18:0, 2-16:1)  (nucleus)
   Genes: RHTO_02780 or RHTO_03971
   Note: Included by getModelFromHomology

31. PI 4-P 5-kinase (1-18:0, 2-16:1), nucleus, EC 2.7.1.68
   ATP + 1-phosphatidyl-1D-myo-inositol 4-phosphate (1-18:0, 2-16:1) → ADP + H+ + 1-phosphatidyl-1D-myo-inositol 4,5-bisphosphate (1-18:0, 2-16:1)  (nucleus)
   Genes: RHTO_00646
   Note: Included by getModelFromHomology

32. PI 4,5-P2 phospholipase C (1-18:0, 2-16:1), nucleus, EC 3.1.4.11
   H2O + 1-phosphatidyl-1D-myo-inositol 4,5-bisphosphate (1-18:0, 2-16:1) → 1D-myo-inositol 1,4,5-trisphosphate + H+ + diglyceride (1-18:0, 2-16:1)  (nucleus)
   Genes: RHTO_03876
   Note: Included by getModelFromHomology

33. phosphatidylinositol 4-kinase (1-18:1, 2-16:1), nucleus, EC 2.7.1.67
   ATP + 1-phosphatidyl-1D-myo-inositol (1-18:1, 2-16:1) → ADP + H+ + 1-phosphatidyl-1D-myo-inositol 4-phosphate (1-18:1, 2-16:1)  (nucleus)
   Genes: RHTO_02780 or RHTO_03971
   Note: Included by getModelFromHomology

34. PI 4-P 5-kinase (1-18:1, 2-16:1), nucleus, EC 2.7.1.68
   ATP + 1-phosphatidyl-1D-myo-inositol 4-phosphate (1-18:1, 2-16:1) → ADP + H+ + 1-phosphatidyl-1D-myo-inositol 4,5-bisphosphate (1-18:1, 2-16:1)  (nucleus)
   Genes: RHTO_00646
   Note: Included by getModelFromHomology

35. PI 4,5-P2 phospholipase C (1-18:1, 2-16:1), nucleus, EC 3.1.4.11
   H2O + 1-phosphatidyl-1D-myo-inositol 4,5-bisphosphate (1-18:1, 2-16:1) → 1D-myo-inositol 1,4,5-trisphosphate + H+ + diglyceride (1-18:1, 2-16:1)  (nucleus)
   Genes: RHTO_03876
   Note: Included by getModelFromHomology

36. phosphatidylinositol 4-kinase (1-16:0, 2-18:1), nucleus, EC 2.7.1.67
   ATP + 1-phosphatidyl-1D-myo-inositol (1-16:0, 2-18:1) → ADP + H+ + 1-phosphatidyl-1D-myo-inositol 4-phosphate (1-16:0, 2-18:1)  (nucleus)
   Genes: RHTO_02780 or RHTO_03971
   Note: Included by getModelFromHomology

37. PI 4-P 5-kinase (1-16:0, 2-18:1), nucleus, EC 2.7.1.68
   ATP + 1-phosphatidyl-1D-myo-inositol 4-phosphate (1-16:0, 2-18:1) → ADP + H+ + 1-phosphatidyl-1D-myo-inositol 4,5-bisphosphate (1-16:0, 2-18:1)  (nucleus)
   Genes: RHTO_00646
   Note: Included by getModelFromHomology

38. PI 4,5-P2 phospholipase C (1-16:0, 2-18:1), nucleus, EC 3.1.4.11
   H2O + 1-phosphatidyl-1D-myo-inositol 4,5-bisphosphate (1-16:0, 2-18:1) → 1D-myo-inositol 1,4,5-trisphosphate + H+ + diglyceride (1-16:0, 2-18:1)  (nucleus)
   Genes: RHTO_03876
   Note: Included by getModelFromHomology

39. phosphatidylinositol 4-kinase (1-16:1, 2-18:1), nucleus, EC 2.7.1.67
   ATP + 1-phosphatidyl-1D-myo-inositol (1-16:1, 2-18:1) → ADP + H+ + 1-phosphatidyl-1D-myo-inositol 4-phosphate (1-16:1, 2-18:1)  (nucleus)
   Genes: RHTO_02780 or RHTO_03971
   Note: Included by getModelFromHomology

40. PI 4-P 5-kinase (1-16:1, 2-18:1), nucleus, EC 2.7.1.68
   ATP + 1-phosphatidyl-1D-myo-inositol 4-phosphate (1-16:1, 2-18:1) → ADP + H+ + 1-phosphatidyl-1D-myo-inositol 4,5-bisphosphate (1-16:1, 2-18:1)  (nucleus)
   Genes: RHTO_00646
   Note: Included by getModelFromHomology

41. PI 4,5-P2 phospholipase C (1-16:1, 2-18:1), nucleus, EC 3.1.4.11
   H2O + 1-phosphatidyl-1D-myo-inositol 4,5-bisphosphate (1-16:1, 2-18:1) → 1D-myo-inositol 1,4,5-trisphosphate + H+ + diglyceride (1-16:1, 2-18:1)  (nucleus)
   Genes: RHTO_03876
   Note: Included by getModelFromHomology

42. phosphatidylinositol 4-kinase (1-18:0, 2-18:1), nucleus, EC 2.7.1.67
   ATP + 1-phosphatidyl-1D-myo-inositol (1-18:0, 2-18:1) → ADP + H+ + 1-phosphatidyl-1D-myo-inositol 4-phosphate (1-18:0, 2-18:1)  (nucleus)
   Genes: RHTO_02780 or RHTO_03971
   Note: Included by getModelFromHomology

43. PI 4-P 5-kinase (1-18:0, 2-18:1), nucleus, EC 2.7.1.68
   ATP + 1-phosphatidyl-1D-myo-inositol 4-phosphate (1-18:0, 2-18:1) → ADP + H+ + 1-phosphatidyl-1D-myo-inositol 4,5-bisphosphate (1-18:0, 2-18:1)  (nucleus)
   Genes: RHTO_00646
   Note: Included by getModelFromHomology

44. PI 4,5-P2 phospholipase C (1-18:0, 2-18:1), nucleus, EC 3.1.4.11
   H2O + 1-phosphatidyl-1D-myo-inositol 4,5-bisphosphate (1-18:0, 2-18:1) → 1D-myo-inositol 1,4,5-trisphosphate + H+ + diglyceride (1-18:0, 2-18:1)  (nucleus)
   Genes: RHTO_03876
   Note: Included by getModelFromHomology

45. phosphatidylinositol 4-kinase (1-18:1, 2-18:1), nucleus, EC 2.7.1.67
   ATP + 1-phosphatidyl-1D-myo-inositol (1-18:1, 2-18:1) → ADP + H+ + 1-phosphatidyl-1D-myo-inositol 4-phosphate (1-18:1, 2-18:1)  (nucleus)
   Genes: RHTO_02780 or RHTO_03971
   Note: Included by getModelFromHomology

46. PI 4-P 5-kinase (1-18:1, 2-18:1), nucleus, EC 2.7.1.68
   ATP + 1-phosphatidyl-1D-myo-inositol 4-phosphate (1-18:1, 2-18:1) → ADP + H+ + 1-phosphatidyl-1D-myo-inositol 4,5-bisphosphate (1-18:1, 2-18:1)  (nucleus)
   Genes: RHTO_00646
   Note: Included by getModelFromHomology

47. PI 4,5-P2 phospholipase C (1-18:1, 2-18:1), nucleus, EC 3.1.4.11
   H2O + 1-phosphatidyl-1D-myo-inositol 4,5-bisphosphate (1-18:1, 2-18:1) → 1D-myo-inositol 1,4,5-trisphosphate + H+ + diglyceride (1-18:1, 2-18:1)  (nucleus)
   Genes: RHTO_03876
   Note: Included by getModelFromHomology

48. phosphatidylinositol 3-kinase (1-16:0, 2-16:1), vacuolar membrane, EC 2.7.1.137, 2.7.11.1
   1-phosphatidyl-1D-myo-inositol (1-16:0, 2-16:1) + ATP → H+ + ADP + 1-phosphatidyl-1D-myo-inositol 3-phosphate (1-16:0, 2-16:1)  (vacuolar membrane)
   Genes: RHTO_00351 and RHTO_02082
   Note: Included by getModelFromHomology

49. PI 3-P 5-kinase (1-16:0, 2-16:1), vacuolar membrane, EC 2.7.1.150
   ATP + 1-phosphatidyl-1D-myo-inositol 3-phosphate (1-16:0, 2-16:1) → H+ + ADP + 1-phosphatidyl-1D-myo-inositol 3,5-bisphosphate (1-16:0, 2-16:1)  (vacuolar membrane)
   Genes: RHTO_03528
   Note: Included by getModelFromHomology

50. phosphatidylinositol 3-kinase (1-16:1, 2-16:1), vacuolar membrane, EC 2.7.1.137, 2.7.11.1
   ATP + 1-phosphatidyl-1D-myo-inositol (1-16:1, 2-16:1) → H+ + ADP + 1-phosphatidyl-1D-myo-inositol 3-phosphate (1-16:1, 2-16:1)  (vacuolar membrane)
   Genes: RHTO_00351 and RHTO_02082
   Note: Included by getModelFromHomology

51. PI 3-P 5-kinase (1-16:1, 2-16:1), vacuolar membrane, EC 2.7.1.150
   ATP + 1-phosphatidyl-1D-myo-inositol 3-phosphate (1-16:1, 2-16:1) → H+ + ADP + 1-phosphatidyl-1D-myo-inositol 3,5-bisphosphate (1-16:1, 2-16:1)  (vacuolar membrane)
   Genes: RHTO_03528
   Note: Included by getModelFromHomology

52. phosphatidylinositol 3-kinase (1-18:0, 2-16:1), vacuolar membrane, EC 2.7.1.137, 2.7.11.1
   ATP + 1-phosphatidyl-1D-myo-inositol (1-18:0, 2-16:1) → H+ + ADP + 1-phosphatidyl-1D-myo-inositol 3-phosphate (1-18:0, 2-16:1)  (vacuolar membrane)
   Genes: RHTO_00351 and RHTO_02082
   Note: Included by getModelFromHomology

53. PI 3-P 5-kinase (1-18:0, 2-16:1), vacuolar membrane, EC 2.7.1.150
   ATP + 1-phosphatidyl-1D-myo-inositol 3-phosphate (1-18:0, 2-16:1) → H+ + ADP + 1-phosphatidyl-1D-myo-inositol 3,5-bisphosphate (1-18:0, 2-16:1)  (vacuolar membrane)
   Genes: RHTO_03528
   Note: Included by getModelFromHomology

54. phosphatidylinositol 3-kinase (1-18:1, 2-16:1), vacuolar membrane, EC 2.7.1.137, 2.7.11.1
   ATP + 1-phosphatidyl-1D-myo-inositol (1-18:1, 2-16:1) → H+ + ADP + 1-phosphatidyl-1D-myo-inositol 3-phosphate (1-18:1, 2-16:1)  (vacuolar membrane)
   Genes: RHTO_00351 and RHTO_02082
   Note: Included by getModelFromHomology

55. PI 3-P 5-kinase (1-18:1, 2-16:1), vacuolar membrane, EC 2.7.1.150
   ATP + 1-phosphatidyl-1D-myo-inositol 3-phosphate (1-18:1, 2-16:1) → H+ + ADP + 1-phosphatidyl-1D-myo-inositol 3,5-bisphosphate (1-18:1, 2-16:1)  (vacuolar membrane)
   Genes: RHTO_03528
   Note: Included by getModelFromHomology

56. phosphatidylinositol 3-kinase (1-16:0, 2-18:1), vacuolar membrane, EC 2.7.1.137, 2.7.11.1
   ATP + 1-phosphatidyl-1D-myo-inositol (1-16:0, 2-18:1) → H+ + ADP + 1-phosphatidyl-1D-myo-inositol 3-phosphate (1-16:0, 2-18:1)  (vacuolar membrane)
   Genes: RHTO_00351 and RHTO_02082
   Note: Included by getModelFromHomology

57. PI 3-P 5-kinase (1-16:0, 2-18:1), vacuolar membrane, EC 2.7.1.150
   ATP + 1-phosphatidyl-1D-myo-inositol 3-phosphate (1-16:0, 2-18:1) → H+ + ADP + 1-phosphatidyl-1D-myo-inositol 3,5-bisphosphate (1-16:0, 2-18:1)  (vacuolar membrane)
   Genes: RHTO_03528
   Note: Included by getModelFromHomology

58. phosphatidylinositol 3-kinase (1-16:1, 2-18:1), vacuolar membrane, EC 2.7.1.137, 2.7.11.1
   ATP + 1-phosphatidyl-1D-myo-inositol (1-16:1, 2-18:1) → H+ + ADP + 1-phosphatidyl-1D-myo-inositol 3-phosphate (1-16:1, 2-18:1)  (vacuolar membrane)
   Genes: RHTO_00351 and RHTO_02082
   Note: Included by getModelFromHomology

59. PI 3-P 5-kinase (1-16:1, 2-18:1), vacuolar membrane, EC 2.7.1.150
   ATP + 1-phosphatidyl-1D-myo-inositol 3-phosphate (1-16:1, 2-18:1) → H+ + ADP + 1-phosphatidyl-1D-myo-inositol 3,5-bisphosphate (1-16:1, 2-18:1)  (vacuolar membrane)
   Genes: RHTO_03528
   Note: Included by getModelFromHomology

60. phosphatidylinositol 3-kinase (1-18:0, 2-18:1), vacuolar membrane, EC 2.7.1.137, 2.7.11.1
   ATP + 1-phosphatidyl-1D-myo-inositol (1-18:0, 2-18:1) → H+ + ADP + 1-phosphatidyl-1D-myo-inositol 3-phosphate (1-18:0, 2-18:1)  (vacuolar membrane)
   Genes: RHTO_00351 and RHTO_02082
   Note: Included by getModelFromHomology

61. PI 3-P 5-kinase (1-18:0, 2-18:1), vacuolar membrane, EC 2.7.1.150
   ATP + 1-phosphatidyl-1D-myo-inositol 3-phosphate (1-18:0, 2-18:1) → H+ + ADP + 1-phosphatidyl-1D-myo-inositol 3,5-bisphosphate (1-18:0, 2-18:1)  (vacuolar membrane)
   Genes: RHTO_03528
   Note: Included by getModelFromHomology

62. phosphatidylinositol 3-kinase (1-18:1, 2-18:1), vacuolar membrane, EC 2.7.1.137, 2.7.11.1
   ATP + 1-phosphatidyl-1D-myo-inositol (1-18:1, 2-18:1) → H+ + ADP + 1-phosphatidyl-1D-myo-inositol 3-phosphate (1-18:1, 2-18:1)  (vacuolar membrane)
   Genes: RHTO_00351 and RHTO_02082
   Note: Included by getModelFromHomology

63. PI 3-P 5-kinase (1-18:1, 2-18:1), vacuolar membrane, EC 2.7.1.150
   ATP + 1-phosphatidyl-1D-myo-inositol 3-phosphate (1-18:1, 2-18:1) → H+ + ADP + 1-phosphatidyl-1D-myo-inositol 3,5-bisphosphate (1-18:1, 2-18:1)  (vacuolar membrane)
   Genes: RHTO_03528
   Note: Included by getModelFromHomology

64. PI 4,5-P2 phospholipase C (1-16:0, 2-16:1), cytoplasm, EC 3.1.4.11
   H2O + 1-phosphatidyl-1D-myo-inositol 4,5-bisphosphate (1-16:0, 2-16:1) → H+ + diglyceride (1-16:0, 2-16:1) + 1D-myo-inositol 1,4,5-trisphosphate  (cytoplasm)
   Genes: RHTO_03876
   Note: Included by getModelFromHomology

65. PI 4,5-P2 phospholipase C (1-16:1, 2-16:1), cytoplasm, EC 3.1.4.11
   H2O + 1-phosphatidyl-1D-myo-inositol 4,5-bisphosphate (1-16:1, 2-16:1) → H+ + 1D-myo-inositol 1,4,5-trisphosphate + diglyceride (1-16:1, 2-16:1)  (cytoplasm)
   Genes: RHTO_03876
   Note: Included by getModelFromHomology

66. PI 4,5-P2 phospholipase C (1-18:0, 2-16:1), cytoplasm, EC 3.1.4.11
   H2O + 1-phosphatidyl-1D-myo-inositol 4,5-bisphosphate (1-18:0, 2-16:1) → H+ + 1D-myo-inositol 1,4,5-trisphosphate + diglyceride (1-18:0, 2-16:1)  (cytoplasm)
   Genes: RHTO_03876
   Note: Included by getModelFromHomology

67. PI 4,5-P2 phospholipase C (1-18:1, 2-16:1), cytoplasm, EC 3.1.4.11
   H2O + 1-phosphatidyl-1D-myo-inositol 4,5-bisphosphate (1-18:1, 2-16:1) → H+ + 1D-myo-inositol 1,4,5-trisphosphate + diglyceride (1-18:1, 2-16:1)  (cytoplasm)
   Genes: RHTO_03876
   Note: Included by getModelFromHomology

68. PI 4,5-P2 phospholipase C (1-16:0, 2-18:1), cytoplasm, EC 3.1.4.11
   H2O + 1-phosphatidyl-1D-myo-inositol 4,5-bisphosphate (1-16:0, 2-18:1) → H+ + 1D-myo-inositol 1,4,5-trisphosphate + diglyceride (1-16:0, 2-18:1)  (cytoplasm)
   Genes: RHTO_03876
   Note: Included by getModelFromHomology

69. PI 4,5-P2 phospholipase C (1-16:1, 2-18:1), cytoplasm, EC 3.1.4.11
   H2O + 1-phosphatidyl-1D-myo-inositol 4,5-bisphosphate (1-16:1, 2-18:1) → H+ + 1D-myo-inositol 1,4,5-trisphosphate + diglyceride (1-16:1, 2-18:1)  (cytoplasm)
   Genes: RHTO_03876
   Note: Included by getModelFromHomology

70. PI 4,5-P2 phospholipase C (1-18:0, 2-18:1), cytoplasm, EC 3.1.4.11
   H2O + 1-phosphatidyl-1D-myo-inositol 4,5-bisphosphate (1-18:0, 2-18:1) → H+ + 1D-myo-inositol 1,4,5-trisphosphate + diglyceride (1-18:0, 2-18:1)  (cytoplasm)
   Genes: RHTO_03876
   Note: Included by getModelFromHomology

71. PI 4,5-P2 phospholipase C (1-18:1, 2-18:1), cytoplasm, EC 3.1.4.11
   H2O + 1-phosphatidyl-1D-myo-inositol 4,5-bisphosphate (1-18:1, 2-18:1) → H+ + 1D-myo-inositol 1,4,5-trisphosphate + diglyceride (1-18:1, 2-18:1)  (cytoplasm)
   Genes: RHTO_03876
   Note: Included by getModelFromHomology

72. PI 3-P phosphatase (1-16:0, 2-16:1), ER membrane, EC 3.1.3.-
   H2O + 1-phosphatidyl-1D-myo-inositol 3-phosphate (1-16:0, 2-16:1) → phosphate + 1-phosphatidyl-1D-myo-inositol (1-16:0, 2-16:1)  (endoplasmic reticulum membrane)
   Genes: RHTO_03093 or RHTO_06596
   Note: Included by getModelFromHomology

73. PI 3-P phosphatase (1-16:1, 2-16:1), ER membrane, EC 3.1.3.-
   H2O + 1-phosphatidyl-1D-myo-inositol 3-phosphate (1-16:1, 2-16:1) → phosphate + 1-phosphatidyl-1D-myo-inositol (1-16:1, 2-16:1)  (endoplasmic reticulum membrane)
   Genes: RHTO_03093 or RHTO_06596
   Note: Included by getModelFromHomology

74. PI 3-P phosphatase (1-18:0, 2-16:1), ER membrane, EC 3.1.3.-
   H2O + 1-phosphatidyl-1D-myo-inositol 3-phosphate (1-18:0, 2-16:1) → phosphate + 1-phosphatidyl-1D-myo-inositol (1-18:0, 2-16:1)  (endoplasmic reticulum membrane)
   Genes: RHTO_03093 or RHTO_06596
   Note: Included by getModelFromHomology

75. PI 3-P phosphatase (1-18:1, 2-16:1), ER membrane, EC 3.1.3.-
   H2O + 1-phosphatidyl-1D-myo-inositol 3-phosphate (1-18:1, 2-16:1) → phosphate + 1-phosphatidyl-1D-myo-inositol (1-18:1, 2-16:1)  (endoplasmic reticulum membrane)
   Genes: RHTO_03093 or RHTO_06596
   Note: Included by getModelFromHomology

76. PI 3-P phosphatase (1-16:0, 2-18:1), ER membrane, EC 3.1.3.-
   H2O + 1-phosphatidyl-1D-myo-inositol 3-phosphate (1-16:0, 2-18:1) → phosphate + 1-phosphatidyl-1D-myo-inositol (1-16:0, 2-18:1)  (endoplasmic reticulum membrane)
   Genes: RHTO_03093 or RHTO_06596
   Note: Included by getModelFromHomology

77. PI 3-P phosphatase (1-16:1, 2-18:1), ER membrane, EC 3.1.3.-
   H2O + 1-phosphatidyl-1D-myo-inositol 3-phosphate (1-16:1, 2-18:1) → phosphate + 1-phosphatidyl-1D-myo-inositol (1-16:1, 2-18:1)  (endoplasmic reticulum membrane)
   Genes: RHTO_03093 or RHTO_06596
   Note: Included by getModelFromHomology

78. PI 3-P phosphatase (1-18:0, 2-18:1), ER membrane, EC 3.1.3.-
   H2O + 1-phosphatidyl-1D-myo-inositol 3-phosphate (1-18:0, 2-18:1) → phosphate + 1-phosphatidyl-1D-myo-inositol (1-18:0, 2-18:1)  (endoplasmic reticulum membrane)
   Genes: RHTO_03093 or RHTO_06596
   Note: Included by getModelFromHomology

79. PI 3-P phosphatase (1-18:1, 2-18:1), ER membrane, EC 3.1.3.-
   H2O + 1-phosphatidyl-1D-myo-inositol 3-phosphate (1-18:1, 2-18:1) → phosphate + 1-phosphatidyl-1D-myo-inositol (1-18:1, 2-18:1)  (endoplasmic reticulum membrane)
   Genes: RHTO_03093 or RHTO_06596
   Note: Included by getModelFromHomology

80. PI 3-P phosphatase (1-16:0, 2-16:1), Golgi membrane, EC 3.1.3.-
   H2O + 1-phosphatidyl-1D-myo-inositol 3-phosphate (1-16:0, 2-16:1) → phosphate + 1-phosphatidyl-1D-myo-inositol (1-16:0, 2-16:1)  (Golgi membrane)
   Genes: RHTO_03093 or RHTO_06596
   Note: Included by getModelFromHomology

81. phosphatidylinositol 4-kinase (1-16:0, 2-16:1), Golgi membrane, EC 2.7.1.67
   1-phosphatidyl-1D-myo-inositol (1-16:0, 2-16:1) + ATP → H+ + ADP + 1-phosphatidyl-1D-myo-inositol 4-phosphate (1-16:0, 2-16:1)  (Golgi membrane)
   Genes: (RHTO_04987 and RHTO_02780) or RHTO_03971
   Note: Included by getModelFromHomology

82. PI 4-P phosphatase (1-16:0, 2-16:1), Golgi membrane, EC 3.1.3.-
   H2O + 1-phosphatidyl-1D-myo-inositol 4-phosphate (1-16:0, 2-16:1) → phosphate + 1-phosphatidyl-1D-myo-inositol (1-16:0, 2-16:1)  (Golgi membrane)
   Genes: RHTO_03093 or RHTO_06596
   Note: Included by getModelFromHomology

83. PI 3-P phosphatase (1-16:1, 2-16:1), Golgi membrane, EC 3.1.3.-
   H2O + 1-phosphatidyl-1D-myo-inositol 3-phosphate (1-16:1, 2-16:1) → phosphate + 1-phosphatidyl-1D-myo-inositol (1-16:1, 2-16:1)  (Golgi membrane)
   Genes: RHTO_03093 or RHTO_06596
   Note: Included by getModelFromHomology

84. phosphatidylinositol 4-kinase (1-16:1, 2-16:1), Golgi membrane, EC 2.7.1.67
   ATP + 1-phosphatidyl-1D-myo-inositol (1-16:1, 2-16:1) → H+ + ADP + 1-phosphatidyl-1D-myo-inositol 4-phosphate (1-16:1, 2-16:1)  (Golgi membrane)
   Genes: (RHTO_04987 and RHTO_02780) or RHTO_03971
   Note: Included by getModelFromHomology

85. PI 4-P phosphatase (1-16:1, 2-16:1), Golgi membrane, EC 3.1.3.-
   H2O + 1-phosphatidyl-1D-myo-inositol 4-phosphate (1-16:1, 2-16:1) → phosphate + 1-phosphatidyl-1D-myo-inositol (1-16:1, 2-16:1)  (Golgi membrane)
   Genes: RHTO_03093 or RHTO_06596
   Note: Included by getModelFromHomology

86. PI 3-P phosphatase (1-18:0, 2-16:1), Golgi membrane, EC 3.1.3.-
   H2O + 1-phosphatidyl-1D-myo-inositol 3-phosphate (1-18:0, 2-16:1) → phosphate + 1-phosphatidyl-1D-myo-inositol (1-18:0, 2-16:1)  (Golgi membrane)
   Genes: RHTO_03093 or RHTO_06596
   Note: Included by getModelFromHomology

87. phosphatidylinositol 4-kinase (1-18:0, 2-16:1), Golgi membrane, EC 2.7.1.67
   ATP + 1-phosphatidyl-1D-myo-inositol (1-18:0, 2-16:1) → H+ + ADP + 1-phosphatidyl-1D-myo-inositol 4-phosphate (1-18:0, 2-16:1)  (Golgi membrane)
   Genes: (RHTO_04987 and RHTO_02780) or RHTO_03971
   Note: Included by getModelFromHomology

88. PI 4-P phosphatase (1-18:0, 2-16:1), Golgi membrane, EC 3.1.3.-
   H2O + 1-phosphatidyl-1D-myo-inositol 4-phosphate (1-18:0, 2-16:1) → phosphate + 1-phosphatidyl-1D-myo-inositol (1-18:0, 2-16:1)  (Golgi membrane)
   Genes: RHTO_03093 or RHTO_06596
   Note: Included by getModelFromHomology

89. PI 3-P phosphatase (1-18:1, 2-16:1), Golgi membrane, EC 3.1.3.-
   H2O + 1-phosphatidyl-1D-myo-inositol 3-phosphate (1-18:1, 2-16:1) → phosphate + 1-phosphatidyl-1D-myo-inositol (1-18:1, 2-16:1)  (Golgi membrane)
   Genes: RHTO_03093 or RHTO_06596
   Note: Included by getModelFromHomology

90. phosphatidylinositol 4-kinase (1-18:1, 2-16:1), Golgi membrane, EC 2.7.1.67
   ATP + 1-phosphatidyl-1D-myo-inositol (1-18:1, 2-16:1) → H+ + ADP + 1-phosphatidyl-1D-myo-inositol 4-phosphate (1-18:1, 2-16:1)  (Golgi membrane)
   Genes: (RHTO_04987 and RHTO_02780) or RHTO_03971
   Note: Included by getModelFromHomology

91. PI 4-P phosphatase (1-18:1, 2-16:1), Golgi membrane, EC 3.1.3.-
   H2O + 1-phosphatidyl-1D-myo-inositol 4-phosphate (1-18:1, 2-16:1) → phosphate + 1-phosphatidyl-1D-myo-inositol (1-18:1, 2-16:1)  (Golgi membrane)
   Genes: RHTO_03093 or RHTO_06596
   Note: Included by getModelFromHomology

92. PI 3-P phosphatase (1-16:0, 2-18:1), Golgi membrane, EC 3.1.3.-
   H2O + 1-phosphatidyl-1D-myo-inositol 3-phosphate (1-16:0, 2-18:1) → phosphate + 1-phosphatidyl-1D-myo-inositol (1-16:0, 2-18:1)  (Golgi membrane)
   Genes: RHTO_03093 or RHTO_06596
   Note: Included by getModelFromHomology

93. phosphatidylinositol 4-kinase (1-16:0, 2-18:1), Golgi membrane, EC 2.7.1.67
   ATP + 1-phosphatidyl-1D-myo-inositol (1-16:0, 2-18:1) → H+ + ADP + 1-phosphatidyl-1D-myo-inositol 4-phosphate (1-16:0, 2-18:1)  (Golgi membrane)
   Genes: (RHTO_04987 and RHTO_02780) or RHTO_03971
   Note: Included by getModelFromHomology

94. PI 4-P phosphatase (1-16:0, 2-18:1), Golgi membrane, EC 3.1.3.-
   H2O + 1-phosphatidyl-1D-myo-inositol 4-phosphate (1-16:0, 2-18:1) → phosphate + 1-phosphatidyl-1D-myo-inositol (1-16:0, 2-18:1)  (Golgi membrane)
   Genes: RHTO_03093 or RHTO_06596
   Note: Included by getModelFromHomology

95. PI 3-P phosphatase (1-16:1, 2-18:1), Golgi membrane, EC 3.1.3.-
   H2O + 1-phosphatidyl-1D-myo-inositol 3-phosphate (1-16:1, 2-18:1) → phosphate + 1-phosphatidyl-1D-myo-inositol (1-16:1, 2-18:1)  (Golgi membrane)
   Genes: RHTO_03093 or RHTO_06596
   Note: Included by getModelFromHomology

96. phosphatidylinositol 4-kinase (1-16:1, 2-18:1), Golgi membrane, EC 2.7.1.67
   ATP + 1-phosphatidyl-1D-myo-inositol (1-16:1, 2-18:1) → H+ + ADP + 1-phosphatidyl-1D-myo-inositol 4-phosphate (1-16:1, 2-18:1)  (Golgi membrane)
   Genes: (RHTO_04987 and RHTO_02780) or RHTO_03971
   Note: Included by getModelFromHomology

97. PI 4-P phosphatase (1-16:1, 2-18:1), Golgi membrane, EC 3.1.3.-
   H2O + 1-phosphatidyl-1D-myo-inositol 4-phosphate (1-16:1, 2-18:1) → phosphate + 1-phosphatidyl-1D-myo-inositol (1-16:1, 2-18:1)  (Golgi membrane)
   Genes: RHTO_03093 or RHTO_06596
   Note: Included by getModelFromHomology

98. PI 3-P phosphatase (1-18:0, 2-18:1), Golgi membrane, EC 3.1.3.-
   H2O + 1-phosphatidyl-1D-myo-inositol 3-phosphate (1-18:0, 2-18:1) → phosphate + 1-phosphatidyl-1D-myo-inositol (1-18:0, 2-18:1)  (Golgi membrane)
   Genes: RHTO_03093 or RHTO_06596
   Note: Included by getModelFromHomology

99. phosphatidylinositol 4-kinase (1-18:0, 2-18:1), Golgi membrane, EC 2.7.1.67
   ATP + 1-phosphatidyl-1D-myo-inositol (1-18:0, 2-18:1) → H+ + ADP + 1-phosphatidyl-1D-myo-inositol 4-phosphate (1-18:0, 2-18:1)  (Golgi membrane)
   Genes: (RHTO_04987 and RHTO_02780) or RHTO_03971
   Note: Included by getModelFromHomology

100. PI 4-P phosphatase (1-18:0, 2-18:1), Golgi membrane, EC 3.1.3.-
   H2O + 1-phosphatidyl-1D-myo-inositol 4-phosphate (1-18:0, 2-18:1) → phosphate + 1-phosphatidyl-1D-myo-inositol (1-18:0, 2-18:1)  (Golgi membrane)
   Genes: RHTO_03093 or RHTO_06596
   Note: Included by getModelFromHomology

101. PI 3-P phosphatase (1-18:1, 2-18:1), Golgi membrane, EC 3.1.3.-
   H2O + 1-phosphatidyl-1D-myo-inositol 3-phosphate (1-18:1, 2-18:1) → phosphate + 1-phosphatidyl-1D-myo-inositol (1-18:1, 2-18:1)  (Golgi membrane)
   Genes: RHTO_03093 or RHTO_06596
   Note: Included by getModelFromHomology

102. phosphatidylinositol 4-kinase (1-18:1, 2-18:1), Golgi membrane, EC 2.7.1.67
   ATP + 1-phosphatidyl-1D-myo-inositol (1-18:1, 2-18:1) → H+ + ADP + 1-phosphatidyl-1D-myo-inositol 4-phosphate (1-18:1, 2-18:1)  (Golgi membrane)
   Genes: (RHTO_04987 and RHTO_02780) or RHTO_03971
   Note: Included by getModelFromHomology

103. PI 4-P phosphatase (1-18:1, 2-18:1), Golgi membrane, EC 3.1.3.-
   H2O + 1-phosphatidyl-1D-myo-inositol 4-phosphate (1-18:1, 2-18:1) → phosphate + 1-phosphatidyl-1D-myo-inositol (1-18:1, 2-18:1)  (Golgi membrane)
   Genes: RHTO_03093 or RHTO_06596
   Note: Included by getModelFromHomology